Pathway: Novobiocin biosynthesis - Corynebacterium amycolatum
KEGG pathway camc00401
Organism: Corynebacterium amycolatum (Prokaryotes > Bacteria > Actinomycetota > Corynebacterium)
Genes are placed on KEGG's reference pathway by orthology. The organism may not use every step.
Class: Metabolism > Biosynthesis of other secondary metabolites

## Reactions
* L-Tyrosine <=> 3-(4-Hydroxyphenyl)pyruvate. L-Tyrosine + 2-Oxoglutarate <=> 3-(4-Hydroxyphenyl)pyruvate + L-Glutamate (R00734, EC 2.6.1.9). Catalysed by histidinol-phosphate aminotransferase: I6I65_03550, I6I65_04200, I6I65_08095.
* Prephenate => 3-(4-Hydroxyphenyl)pyruvate. Prephenate + NAD+ <=> 3-(4-Hydroxyphenyl)pyruvate + CO2 + NADH + H+ (R01728, EC 1.3.1.12). Catalysed by prephenate dehydrogenase: I6I65_08130.
